MapMan bin: RNA biosynthesis > transcriptional regulation > AP2/ERF  transcription factor superfamily > transcription factor (AP2-RAV)
Species: Petunia axillaris
Database: MapMan bin assignment (PLAZA 5.0)
Identifier: 15.5.7.5
Parent bin: RNA biosynthesis > transcriptional regulation > AP2/ERF  transcription factor superfamily

Genes assigned to this bin (5):
Peaxi162Scf01464g00006 Peaxi162Scf00207g00109 Peaxi162Scf00086g00063 Peaxi162Scf00380g00041 Peaxi162Scf00652g10013
